Myo-inositol degradation into acetyl-CoA in Polycladomyces abyssicola

Class: Polyol metabolism. Proteins placed by automatic annotation (unreviewed entries).

Sub-pathway: acetyl-CoA from myo-inositol
Step 7 of 7: methylmalonate-semialdehyde dehydrogenase (CoA acylating) (EC 1.2.1.27). Genes: iolA2 (JIR001_05840, A0A8D5UC81)
  2-methyl-3-oxopropanoate + NAD(+) + CoA + H2O = propanoyl-CoA + hydrogencarbonate + NADH + H(+) [RHEA:20804]
  3-oxopropanoate + NAD(+) + CoA + H2O = hydrogencarbonate + acetyl-CoA + NADH + H(+) [RHEA:76615]
